Siroheme biosynthesis in Maribacter litoralis

Class: Porphyrin-containing compound metabolism. Proteins placed by automatic annotation (unreviewed entries).

Sub-pathway: sirohydrochlorin from precorrin-2
Step 1 of 1: precorrin-2 dehydrogenase (EC 1.3.1.76). Genes: MARI151_20678 (A0A653QWC8)
  precorrin-2 + NAD(+) = sirohydrochlorin + NADH + 2 H(+) [RHEA:15613]
